Organism: Rasiella rasia. Proteins placed by automatic annotation (unreviewed entries).

Sub-pathway: L-tryptophan from chorismate
Step 2 of 5: anthranilate phosphoribosyltransferase (EC 2.4.2.18). Genes: trpD (G5B37_06025, A0A6G6GKW6)
  N-(5-phospho-beta-D-ribosyl)anthranilate + diphosphate = 5-phospho-alpha-D-ribose 1-diphosphate + anthranilate [RHEA:11768]
Step 3 of 5: phosphoribosylanthranilate isomerase (EC 5.3.1.24). Genes: trpF (G5B37_06035, A0A6G6GKP9)
  N-(5-phospho-beta-D-ribosyl)anthranilate = 1-(2-carboxyphenylamino)-1-deoxy-D-ribulose 5-phosphate [RHEA:21540]
Step 4 of 5: indole-3-glycerol-phosphate synthase (EC 4.1.1.48). Genes: trpC (G5B37_06030, A0A6G6GN56)
  1-(2-carboxyphenylamino)-1-deoxy-D-ribulose 5-phosphate + H(+) = (1S,2R)-1-C-(indol-3-yl)glycerol 3-phosphate + CO2 + H2O [RHEA:23476]
Step 5 of 5: tryptophan synthase (EC 4.2.1.20). Genes: trpA (G5B37_06045, A0A6G6GKT8), trpB (G5B37_06040, A0A6G6GL46)
  (1S,2R)-1-C-(indol-3-yl)glycerol 3-phosphate + L-serine = D-glyceraldehyde 3-phosphate + L-tryptophan + H2O [RHEA:10532]

Pathway: L-tryptophan biosynthesis (amino-acid biosynthesis) in Rasiella rasia.
